A KEGG organism pathway
Organism: Bombus pyrosoma (Eukaryotes > Animals > Insects > Hymenoptera)
Derived from the reference map by orthology, which does not show that the pathway is active here.

[Reaction sequence 1]
1) D-Fructose 6-phosphate => D-Glucosamine 6-phosphate. L-Glutamine + D-Fructose 6-phosphate <=> L-Glutamate + D-Glucosamine 6-phosphate (R00768, EC 2.6.1.16). Catalysed by glutamine---fructose-6-phosphate transaminase (isomerizing): 122566810.
2) D-Glucosamine 6-phosphate => N-Acetyl-D-glucosamine 6-phosphate. Acetyl-CoA + D-Glucosamine 6-phosphate <=> CoA + N-Acetyl-D-glucosamine 6-phosphate (R02058, EC 2.3.1.4). Catalysed by glucosamine-phosphate N-acetyltransferase: Gnpnat (122567584).
3) N-Acetyl-D-glucosamine 6-phosphate <=> N-Acetyl-alpha-D-glucosamine 1-phosphate (R08193, EC 5.4.2.3). Catalysed by phosphoacetylglucosamine mutase: nst (122565766).
4) N-Acetyl-alpha-D-glucosamine 1-phosphate => UDP-N-acetyl-alpha-D-glucosamine. UTP + N-Acetyl-alpha-D-glucosamine 1-phosphate <=> Diphosphate + UDP-N-acetyl-alpha-D-glucosamine (R00416, EC 2.7.7.23). Catalysed by UDP-N-acetylglucosamine/UDP-N-acetylgalactosamine diphosphorylase: mmy (122572669).

[Reaction sequence 2]
1) alpha-D-Glucose => alpha-D-Glucose 6-phosphate. ATP + alpha-D-Glucose <=> ADP + alpha-D-Glucose 6-phosphate (R01786, EC 2.7.1.1). Catalysed by hexokinase: 122566758, Hex-A (122575617).
2) alpha-D-Glucose 6-phosphate <=> D-Glucose 1-phosphate. D-Glucose 1-phosphate <=> alpha-D-Glucose 6-phosphate (R00959, EC 5.4.2.2). Catalysed by phosphoglucomutase: Pgm1 (122575976); phosphoglucomutase / phosphopentomutase: Pgm2a (122565694).
3) D-Glucose 1-phosphate <=> UDP-glucose. UTP + D-Glucose 1-phosphate <=> Diphosphate + UDP-glucose (R00289, EC 2.7.7.9). Catalysed by UTP--glucose-1-phosphate uridylyltransferase: UGP (122576762).

[Reaction sequence 3]
1) D-Mannose => D-Mannose 6-phosphate. ATP + D-Mannose <=> ADP + D-Mannose 6-phosphate (R01326, EC 2.7.1.1). Catalysed by hexokinase: 122566758, Hex-A.
2) D-Mannose 6-phosphate <=> D-Mannose 1-phosphate (R01818, EC 5.4.2.8). Catalysed by phosphomannomutase: Pmm2 (122572558).
3) D-Mannose 1-phosphate <=> GDP-mannose. GTP + D-Mannose 1-phosphate <=> Diphosphate + GDP-mannose (R00885, EC 2.7.7.13). Catalysed by mannose-1-phosphate guanylyltransferase: Gmppb (122572672), Gmppa (122575017).

[Reaction sequence 4]
1) alpha-D-Galactose => alpha-D-Galactose 1-phosphate. ATP + alpha-D-Galactose <=> ADP + alpha-D-Galactose 1-phosphate (R01092, EC 2.7.1.6). Catalysed by galactokinase: 122568919.
2) alpha-D-Galactose 1-phosphate <=> UDP-alpha-D-galactose. UDP-glucose + alpha-D-Galactose 1-phosphate <=> D-Glucose 1-phosphate + UDP-alpha-D-galactose (R00955, EC 2.7.7.12). Catalysed by UDPglucose--hexose-1-phosphate uridylyltransferase: Galt (122573520).

[Reaction sequence 5 (genes listed for only part of it)]
1) UDP-glucose => UDP-glucuronate. UDP-glucose + H2O + 2 NAD+ <=> UDP-glucuronate + 2 NADH + 2 H+ (R00286, EC 1.1.1.22). Catalysed by UDPglucose 6-dehydrogenase: sgl (122568530).
2) UDP-glucuronate => UDP-D-xylose. UDP-glucuronate <=> UDP-D-xylose + CO2 (R01384, EC 4.1.1.35). Catalysed by UDP-glucuronate decarboxylase: Uxs (122571852).
3) UDP-D-xylose <=> UDP-L-arabinose. Reaction R01473. No gene is listed for this step.

[Further reactions]
- N-Acetyl-alpha-D-galactosamine 1-phosphate <=> UDP-N-acetyl-D-galactosamine. UTP + N-Acetyl-alpha-D-galactosamine 1-phosphate <=> Diphosphate + UDP-N-acetyl-D-galactosamine (R10183, EC 2.7.7.83). Catalysed by UDP-N-acetylglucosamine/UDP-N-acetylgalactosamine diphosphorylase: mmy.
- N-Acetyl-D-glucosamine => N-Acetyl-D-glucosamine 6-phosphate. ATP + N-Acetyl-D-glucosamine <=> ADP + N-Acetyl-D-glucosamine 6-phosphate (R01201, EC 2.7.1.59). Catalysed by N-acetylglucosamine kinase: Nagk (122575609).
- D-Fructose 6-phosphate <=> D-Mannose 6-phosphate. D-Mannose 6-phosphate <=> D-Fructose 6-phosphate (R00772, EC 5.3.1.8). Catalysed by mannose-6-phosphate isomerase: Mpi (122571480).
- UDP-glucose <=> UDP-alpha-D-galactose (R00291, EC 5.1.3.2). Catalysed by UDP-glucose 4-epimerase: Gale (122566671), 122571974.
- D-Glucosamine 6-phosphate => D-Fructose 6-phosphate. D-Glucosamine 6-phosphate + H2O <=> D-Fructose 6-phosphate + Ammonia (R00765, EC 3.5.99.6). Catalysed by glucosamine-6-phosphate deaminase: Oscillin (122568834).
- UDP-N-acetyl-alpha-D-glucosamine => Chitin. UDP-N-acetyl-alpha-D-glucosamine + Chitin <=> UDP + Chitin (R02335, EC 2.4.1.16). Catalysed by chitin synthase: 122566151, kkv (122572528).
- Chitin => N-Acetyl-D-glucosamine. Chitin + H2O <=> N-Acetyl-D-glucosamine + Chitin (R01206, EC 3.2.1.14). Catalysed by chitinase: 122567310, 122567969, 122568140, 122569050, 122574730, Cht7 (122575210), 122575273.
- N-Acetyl-D-glucosamine 6-phosphate => D-Glucosamine 6-phosphate. N-Acetyl-D-glucosamine 6-phosphate + H2O <=> D-Glucosamine 6-phosphate + Acetate (R02059, EC 3.5.1.25). Catalysed by N-acetylglucosamine-6-phosphate deacetylase: 122568446.
- D-Glucosamine => D-Glucosamine 6-phosphate. ATP + D-Glucosamine <=> ADP + D-Glucosamine 6-phosphate (R01961, EC 2.7.1.1). Catalysed by hexokinase: 122566758, Hex-A.
- Chitin => Chitobiose. Chitin + H2O <=> Chitobiose + Chitin (R02334, EC 3.2.1.14). Catalysed by chitinase: 122567310, 122567969, 122568140, 122569050, 122574730, Cht7, 122575273.
- Chitobiose => N-Acetyl-D-glucosamine. Chitobiose + H2O <=> 2 N-Acetyl-D-glucosamine (R00022, EC 3.2.1.52). Catalysed by hexosaminidase: Hexo1 (122570474), 122570908.
- alpha-D-Glucose 6-phosphate <=> beta-D-Fructose 6-phosphate (R02740, EC 5.3.1.9). Catalysed by glucose-6-phosphate isomerase: Pgi (122568568).
- alpha-D-Glucose 6-phosphate <=> D-Fructose 6-phosphate (R13199, EC 5.3.1.9). Catalysed by glucose-6-phosphate isomerase: Pgi.
- D-Fructose => D-Fructose 6-phosphate. ATP + D-Fructose <=> ADP + D-Fructose 6-phosphate (R00760, EC 2.7.1.1). Catalysed by hexokinase: 122566758, Hex-A.
- N-Acetyl-D-galactosamine => N-Acetyl-alpha-D-galactosamine 1-phosphate. N-Acetyl-D-galactosamine + ATP <=> N-Acetyl-alpha-D-galactosamine 1-phosphate + ADP (R08967, EC 2.7.1.157). Catalysed by N-acetylgalactosamine kinase: Galk (122569090).

This pathway is Amino sugar and nucleotide sugar metabolism - Bombus pyrosoma.
KEGG pathway bpyo00520
Class: Metabolism > Glycan biosynthesis and metabolism

[Modules complete in this genome]
- UDP-Glc biosynthesis, Glc => UDP-Glc (M00549)
- UDP-Gal biosynthesis, Gal => UDP-Gal (M00554)
- UDP-GlcNAc biosynthesis, eukaryotes, Fru-6P => UDP-GlcNAc (M00892)
- UDP-GlcNAc biosynthesis, GlcNAc => UDP-GlcNAc (M01003)
- GDP-Man biosynthesis, Man => GDP-Man (M01015)
- GDP-Man biosynthesis, Fru-6P => GDP-Man (M01000)
